EMBL GEMs Thauera terpenica 58Eu: Sulfur metabolism
Organism: Thauera terpenica 58Eu
3 reactions and 2 genes.
The model file names no subsystems; reactions are grouped by the subsystem or pathway that their identifiers have in BiGG, VMH, KEGG or MetaCyc, so a group may be only a fragment of its pathway.

1. Aminoacetaldehyde oxidation
   Aminoacetaldehyde + H2O + Nicotinamide adenine dinucleotide -> Glycine + 2 H+ + Nicotinamide adenine dinucleotide - reduced  (cytosol)
   Genes: WP_021248068.1

2. Adenosine 5'-phosphosulfate reductase;, EC 1.8.4.10
   Adenosine 5'-phosphosulfate + Reduced thioredoxin -> AMP + 2 H+ + Sulfite + Oxidized thioredoxin  (cytosol)
   Genes: WP_021247516.1

3. Thiosulfate Reductase, EC 2.8.1.3
   2 Reduced glutathione + Thiosulfate <-> Oxidized glutathione + Hydrogen sulfide + Sulfite  (cytosol)